L-fucose degradation in Stieleria neptunia

Class: Carbohydrate degradation. Proteins placed by automatic annotation (unreviewed entries).

Sub-pathway: L-lactaldehyde and glycerone phosphate from L-fucose
Step 1 of 3: L-fucose isomerase (EC 5.3.1.25). Genes: fucI (Enr13x_55710, A0A518HXV4)
  L-fucose = L-fuculose [RHEA:17233]
